Nucleotide Salvage Pathway in Coleofasciculus chthonoplastes PCC 7420
Subsystem of EMBL GEMs Coleofasciculus chthonoplastes PCC 7420, a genome-scale metabolic model of Coleofasciculus chthonoplastes PCC 7420. It holds 70 reactions and 51 genes.
The model file names no subsystems; reactions are grouped by the subsystem or pathway that their identifiers have in BiGG, VMH, KEGG or MetaCyc, so a group may be only a fragment of its pathway.

reaction | equation | compartment | EC | gene rule | PMID
ADK1: Adenylate kinase | AMP + ATP ⇌ 2 ADP | cytosol | 2.7.4.3 | WP_006100616.1 or WP_044204676.1 | -
ADK3: Adentylate kinase (GTP) | AMP + GTP ⇌ ADP + GDP | cytosol | 2.7.4.4 | WP_044204676.1 | -
ADNCYC: Adenylate cyclase | ATP → CAMP + Diphosphate | cytosol | 4.6.1.1 | WP_006100769.1 or WP_044209089.1 or WP_052307495.1 or WP_052307529.1 or WP_071777186.1 or (WP_006102771.1 and WP_044207179.1) | -
PDE1: 3',5'-cyclic-nucleotide phosphodiesterase | CAMP + H2O → AMP + H+ | cytosol | 3.1.4.53 | WP_006104707.1 | -
ATPHs: ATP amine hydrolysis (spontaneous) | ATP + H+ + H2O → ITP + Ammonium | cytosol | 3.5.4.18 | none (spontaneous) | -
ADK4: Adentylate kinase (ITP) | AMP + ITP ⇌ ADP + IDP | cytosol | - | WP_044204676.1 | -
NTP10: Nucleoside-triphosphatase (ITP) | H2O + ITP → H+ + IDP + Phosphate | cytosol | 3.6.1.5 | WP_044207198.1 | -
NTPP9: Nucleoside triphosphate pyrophosphorylase (itp) | H2O + ITP → H+ + IMP + Diphosphate | cytosol | 3.6.1.8 | WP_006098190.1 | -
CSND: Cytosine deaminase | Cytosine + H+ + H2O → Ammonium + Uracil | cytosol | 3.5.4.1 | WP_006099789.1 or WP_006101246.1 or WP_044205594.1 | -
DURADx: Dihydrouracil dehydrogenase (NAD) | 5,6-dihydrouracil + NAD+ ⇌ H+ + NADH + Uracil | cytosol | 1.3.1.1 | - | -
PYNP2r: Pyrimidine-nucleoside phosphorylase (uracil) | Phosphate + Uridine ⇌ Alpha-D-Ribose 1-phosphate + Uracil | cytosol | 2.4.2.3 | WP_044204600.1 | -
PYROX: Pyrimidine oxygenase | H+ + NADH + O2 + Uracil → NAD+ + Ureidoacrylate peracid | cytosol | - | - | -
URACPAH: Peroxyureidoacrylate hydrolase | H2O + Ureidoacrylate peracid → Carbamate + H+ + Peroxyaminoacrylate | cytosol | 3.5.1.110 | WP_044205982.1 | -
CBMD: Carbamate deaminase | Carbamate + 2 H+ → CO2 + Ammonium | cytosol | 4.2.1.104 | none (spontaneous) | -
POAACR: Peroxyaminoacrylate reductase | NADH + Peroxyaminoacrylate → 3-Aminoacrylate + H2O + NAD+ | cytosol | - | WP_006106076.1 | -
3AMACHYD: 3-aminoacrylate hydrolase | 3-Aminoacrylate + H+ + H2O → Malonate semialdehyde + Ammonium | cytosol | 3.5.1.- | WP_006099021.1 or WP_006102695.1 | -
UPPRT: Uracil phosphoribosyltransferase | 5-Phospho-alpha-D-ribose 1-diphosphate + Uracil → Diphosphate + UMP | cytosol | 2.4.2.9 | WP_006098953.1 or WP_044210735.1 or WP_083799262.1 | -
NTD2: 5'-nucleotidase (UMP) | H2O + UMP → Phosphate + Uridine | cytosol | 3.1.3.5 | WP_006099624.1 | -
UMPK: UMP kinase | ATP + UMP ⇌ ADP + UDP | cytosol | 2.7.4.4 | WP_006106024.1 or WP_044209940.1 | -
CYTK1: Cytidylate kinase (CMP) | ATP + CMP ⇌ ADP + CDP | cytosol | 2.7.4.25 | WP_006106024.1 or WP_044209940.1 | -
NDPK3: Nucleoside-diphosphate kinase (ATP:CDP) | ATP + CDP ⇌ ADP + CTP | cytosol | 2.7.4.6 | WP_006100767.1 | -
NTP5: Nucleoside-triphosphatase (CTP) | CTP + H2O → CDP + H+ + Phosphate | cytosol | 3.6.1.5 | WP_044207198.1 | -
PYK4: Pyruvate kinase(4) | CDP + H+ + Phosphoenolpyruvate → CTP + Pyruvate | cytosol | 2.7.1.40 | WP_006101455.1 | -
NTPP4: Nucleoside triphosphate pyrophosphorylase (ctp) | CTP + H2O → CMP + H+ + Diphosphate | cytosol | 3.6.1.8 | WP_006101877.1 or WP_006105428.1 | -
RNTR3c: Ribonucleoside-triphosphate reductase (CTP) (flavodoxin) | CTP + Flavodoxin (reduced) - obsolete → DCTP + H2O + Flavodoxin (oxidized) - obsolete | cytosol | - | - | -
NDPK7: Nucleoside-diphosphate kinase (ATP:dCDP) | ATP + DCDP ⇌ ADP + DCTP | cytosol | 2.7.4.6 | WP_006100767.1 | -
NTPP3: Nucleoside triphosphate pyrophosphorylase (dctp) | DCTP + H2O → DCMP + H+ + Diphosphate | cytosol | 3.6.1.65 | WP_006101877.1 | -
CYTK2: Cytidylate kinase (dCMP) | ATP + DCMP ⇌ ADP + DCDP | cytosol | 2.7.4.25 | WP_044209940.1 | -
DADK: Deoxyadenylate kinase | ATP + DAMP ⇌ ADP + DADP | cytosol | 2.7.4.3 | WP_006098641.1 or WP_006100616.1 or WP_044204676.1 | -
NDPK8: Nucleoside-diphosphate kinase (ATP:dADP) | ATP + DADP ⇌ ADP + DATP | cytosol | 2.7.4.6 | WP_006100767.1 | -
DGUNC: Diguanylate cyclase | 2 GTP → 2 Diphosphate + Cyclic diguanosine monophosphate | cytosol | - | WP_006098347.1 or WP_006098769.1 or WP_006099618.1 or WP_006099984.1 or WP_006102059.1 or WP_006102267.1 or WP_006102802.1 or WP_006103348.1 or WP_083799062.1 or WP_083799140.1 or WP_083799176.1 | -
GTPH1: GTP diphosphohydrolase | GTP + 2 H2O → GMP + 2 H+ + 2 Phosphate | cytosol | 3.6.1.5 | WP_006103393.1 | -
GK1: Guanylate kinase (GMP:ATP) | ATP + GMP ⇌ ADP + GDP | cytosol | 2.7.4.8 | WP_006102635.1 | -
GTPHs: GTP amine hydrolysis (spontaneous) | GTP + H+ + H2O → Ammonium + XTP | cytosol | - | none (spontaneous) | -
NTPP11: Nucleoside triphosphate pyrophosphorylase (xtp) | H2O + XTP → H+ + Diphosphate + Xanthosine 5'-phosphate | cytosol | 3.6.1.66 | WP_006098190.1 | -
GUACYC: Guanylate cyclase | GTP → 3',5'-Cyclic GMP + Diphosphate | cytosol | 4.6.1.2 | WP_044209089.1 | -
PDE4: 3',5'-cyclic-nucleotide phosphodiesterase | 3',5'-Cyclic GMP + H2O → GMP + H+ | cytosol | 3.1.4.35 | WP_006104707.1 | -
GUAPRT: Guanine phosphoribosyltransferase | Guanine + 5-Phospho-alpha-D-ribose 1-diphosphate → GMP + Diphosphate | cytosol | 2.4.2.8 | WP_006105570.1 | -
HXAND: Hypoxanthine dehydrogenase | H2O + Hypoxanthine + NAD+ → H+ + NADH + Xanthine | cytosol | 1.17.1.4 | - | -
XPPT: Xanthine phosphoribosyltransferase | 5-Phospho-alpha-D-ribose 1-diphosphate + Xanthine → Diphosphate + Xanthosine 5'-phosphate | cytosol | 2.4.2.8 | WP_006105570.1 | -
HXPRT: Hypoxanthine phosphoribosyltransferase (Hypoxanthine) | Hypoxanthine + 5-Phospho-alpha-D-ribose 1-diphosphate → IMP + Diphosphate | cytosol | 2.4.2.8 | WP_006105570.1 | -
LDGUNPD: Linear diguanylate phosphodiesterase | H2O + 5-Phosphoguanylyl(3->5)guanosine → 2 GMP + H+ | cytosol | - | - | -
NDPK1: Nucleoside-diphosphate kinase (ATP:GDP) | ATP + GDP ⇌ ADP + GTP | cytosol | 2.7.4.6 | WP_006100767.1 | -
NDPK2: Nucleoside-diphosphate kinase (ATP:UDP) | ATP + UDP ⇌ ADP + UTP | cytosol | 2.7.4.6 | WP_006100767.1 | -
NTPP8: Nucleoside triphosphate pyrophosphorylase (utp) | H2O + UTP → H+ + Diphosphate + UMP | cytosol | 3.6.1.8 | WP_006105428.1 | -
NNATr: Nicotinate-nucleotide adenylyltransferase | ATP + H+ + Nicotinate D-ribonucleotide ⇌ Deamino-NAD+ + Diphosphate | cytosol | 2.7.7.18 | WP_006102754.1 | -
NTD4: 5'-nucleotidase (CMP) | CMP + H2O → Cytidine + Phosphate | cytosol | 3.1.3.91 | WP_006098278.1 or WP_006101245.1 | -
NTD7: 5'-nucleotidase (AMP) | AMP + H2O → Adenosine + Phosphate | cytosol | 3.1.3.5 | WP_006098278.1 or WP_006101245.1 | -
ADNK1: Adenosine kinase | Adenosine + ATP → ADP + AMP + H+ | cytosol | 2.7.1.74 | WP_044204676.1 | -
NTP3: Nucleoside-triphosphatase (GTP) | GTP + H2O → GDP + H+ + Phosphate | cytosol | 3.6.5.6 | WP_044207198.1 | -
NTPP2: Nucleoside triphosphate pyrophosphorylase (gtp) | GTP + H2O → GMP + H+ + Diphosphate | cytosol | 3.6.1.8 | WP_006101877.1 or WP_006105428.1 | -
PUNP2: Purine-nucleoside phosphorylase (Deoxyadenosine) | Deoxyadenosine + Phosphate ⇌ 2-Deoxy-D-ribose 1-phosphate + Adenine | cytosol | 2.4.2.1 | - | -
ADPT: Adenine phosphoribosyltransferase | Adenine + 5-Phospho-alpha-D-ribose 1-diphosphate → AMP + Diphosphate | cytosol | 2.4.2.8 | WP_044209416.1 | -
PYK2: Pyruvate kinase(2) | H+ + Phosphoenolpyruvate + UDP → Pyruvate + UTP | cytosol | 2.7.1.40 | WP_006101455.1 | -
PYK3: Pyruvate kinase(3) | GDP + H+ + Phosphoenolpyruvate → GTP + Pyruvate | cytosol | 2.7.1.40 | WP_006101455.1 | -
RNTR1: Ribonucleoside triphosphate reductase  ATP | ATP + Reduced thioredoxin → DATP + H2O + Oxidized thioredoxin | cytosol | 1.17.4.2 | - | -
RNTR2c: Ribonucleoside-triphosphate reductase (GTP) (flavodoxin) | GTP + Flavodoxin (reduced) - obsolete → DGTP + H2O + Flavodoxin (oxidized) - obsolete | cytosol | - | - | -
NDPK5: Nucleoside-diphosphate kinase (ATP:dGDP) | ATP + DGDP ⇌ ADP + DGTP | cytosol | 2.7.4.6 | WP_006100767.1 | -
NTPP1: Nucleoside triphosphate pyrophosphorylase (dgtp) | DGTP + H2O → DGMP + H+ + Diphosphate | cytosol | 3.6.1.19 | WP_006101877.1 | -
DGK1: Deoxyguanylate kinase (dGMP:ATP) | ATP + DGMP ⇌ ADP + DGDP | cytosol | 2.7.4.8 | - | -
DTMPK: DTMP kinase | ATP + DTMP ⇌ ADP + DTDP | cytosol | 2.7.4.9 | WP_006103942.1 | -
NDPK4: Nucleoside-diphosphate kinase (ATP:dTDP) | ATP + DTDP ⇌ ADP + DTTP | cytosol | 2.7.4.6 | WP_006100767.1 | -
DURIK1: Deoxyuridine kinase (ATP:Deoxyuridine) | ATP + Deoxyuridine → ADP + DUMP + H+ | cytosol | 2.7.1.21 | - | -
NTD1: 5'-nucleotidase (dUMP) | DUMP + H2O → Deoxyuridine + Phosphate | cytosol | 3.1.3.89 | WP_006099624.1 | -
TMDS: Thymidylate synthase | DUMP + 5,10-Methylenetetrahydrofolate → 7,8-Dihydrofolate + DTMP | cytosol | 2.1.1.45 | WP_044204680.1 | -
NTD5: 5'-nucleotidase (dTMP) | DTMP + H2O → Phosphate + Thymidine | cytosol | 3.1.3.89 | WP_006099624.1 | -
TMDK1: Thymidine kinase (ATP:thymidine) | ATP + Thymidine → ADP + DTMP + H+ | cytosol | 2.7.1.21 | - | -
URIDK2r: Uridylate kinase (dUMP) | ATP + DUMP ⇌ ADP + DUDP | cytosol | 2.7.4.9 | WP_006103942.1 | -
NDPK6: Nucleoside-diphosphate kinase (ATP:dUDP) | ATP + DUDP ⇌ ADP + DUTP | cytosol | 2.7.4.6 | WP_006100767.1 | -
DUTPDP: DUTP diphosphatase | DUTP + H2O → DUMP + H+ + Diphosphate | cytosol | 3.6.1.23 | - | -

Genes: WP_006099021.1, WP_006102695.1, WP_006100616.1, WP_044204676.1, WP_006100769.1, WP_044209089.1, WP_052307495.1, WP_052307529.1, WP_071777186.1, WP_006102771.1, WP_044207179.1, WP_044209416.1, WP_006099789.1, WP_006101246.1, WP_044205594.1, WP_006106024.1, WP_044209940.1, WP_006098641.1, WP_006098347.1, WP_006098769.1, WP_006099618.1, WP_006099984.1, WP_006102059.1, WP_006102267.1, WP_006102802.1, WP_006103348.1, WP_083799062.1, WP_083799140.1, WP_083799176.1, WP_006103942.1, WP_006102635.1, WP_006103393.1, WP_006105570.1, WP_006100767.1, WP_006102754.1, WP_006099624.1, WP_006098278.1, WP_006101245.1, WP_044207198.1, WP_006101877.1, WP_006098190.1, WP_006105428.1, WP_006104707.1, WP_006106076.1, WP_006101455.1, WP_044204600.1, WP_044204680.1, WP_006098953.1, WP_044210735.1, WP_083799262.1, WP_044205982.1